Glycine, serine, alanine, and threonine metabolism in Bacteroides uniformis ERR2230143
Subsystem of AGORA2 Bacteroides uniformis ERR2230143, a genome-scale metabolic model of Bacteroides uniformis ERR2230143, version 2.01. It holds 16 reactions and 19 genes.

- L-aspartate + ATP → 4-Phospho-L-aspartate + ADP in the cytosol. aspartate kinase, irreversible, encoded by ERR2230143.contigs.RAST.CDS.4329 or ERR2230143.contigs.RAST.CDS.1794 or ERR2230143.contigs.RAST.CDS.681.
- L-Aspartate 4-semialdehyde + NADP+ + phosphate ⇌ 4-Phospho-L-aspartate + H+ + NADPH in the cytosol. aspartate-semialdehyde dehydrogenase (EC 1.2.1.11), encoded by ERR2230143.contigs.RAST.CDS.4199. MetaNetX MNXR832.
- Choline sulfate + H2O → Choline + H+ + sulfate in the cytosol. Choline sulfate sulfohydrolase (EC 3.1.6.6), encoded by ERR2230143.contigs.RAST.CDS.3687 or ERR2230143.contigs.RAST.CDS.4020. MetaNetX MNXR1156.
- L-homoserine + NAD+ ⇌ L-Aspartate 4-semialdehyde + H+ + NADH in the cytosol. homoserine dehydrogenase (NADH) (EC 1.1.1.3), encoded by ERR2230143.contigs.RAST.CDS.1794. MetaNetX MNXR3044.
- L-homoserine + NADP+ ⇌ L-Aspartate 4-semialdehyde + H+ + NADPH in the cytosol. homoserine dehydrogenase (NADPH) (EC 1.1.1.3), encoded by ERR2230143.contigs.RAST.CDS.1794. MetaNetX MNXR3045.
- 3-Phospho-D-glycerate + NAD+ ⇌ 3-phosphonatooxypyruvate(3-) + H+ + NADH in the cytosol. 3-Phospho-D-glycerateNAD+ 2-oxidoreductase (EC 1.1.1.95), encoded by ERR2230143.contigs.RAST.CDS.1313 or ERR2230143.contigs.RAST.CDS.1244. MetaNetX MNXR4184.
- 3-phosphonatooxypyruvate(3-) + L-glutamate → 2-Oxoglutarate + O-Phospho-L-serine in the cytosol. Phosphoserine Transaminase (EC 2.6.1.52), encoded by ERR2230143.contigs.RAST.CDS.1243. Rhea 14332; KEGG R04173; MetaNetX MNXR103225.
- H2O + O-Phospho-L-serine → phosphate + L-serine in the cytosol. Phosphoserine Phosphatase (L-Serine) (EC 3.1.3.3), encoded by ERR2230143.contigs.RAST.CDS.2848. Rhea 21211; KEGG R00582; MetaNetX MNXR103260.
- L-serine + 5,6,7,8-Tetrahydrofolate ⇌ Glycine + H2O + 5,10-Methylenetetrahydrofolate in the cytosol. Glycine Hydroxymethyltransferase, Reversible (EC 2.1.2.1), encoded by ERR2230143.contigs.RAST.CDS.2760. Rhea 15484; KEGG R00945; MetaNetX MNXR100142.
- Glycine + H+ + Lipoylprotein → S-Aminomethyldihydrolipoylprotein + CO2 in the cytosol. glycine-cleavage complex (EC 1.4.4.2), encoded by ERR2230143.contigs.RAST.CDS.1264. MetaNetX MNXR55549.
- S-Aminomethyldihydrolipoylprotein + 5,6,7,8-Tetrahydrofolate → Dihydrolipolprotein + 5,10-Methylenetetrahydrofolate + Ammonium in the cytosol. glycine cleavage complex (EC 2.1.2.10), encoded by ERR2230143.contigs.RAST.CDS.2546 and ERR2230143.contigs.RAST.CDS.4025. MetaNetX MNXR82977.
- Dihydrolipolprotein + NAD+ → H+ + Lipoylprotein + NADH in the cytosol. glycine-cleavage complex (EC 1.8.1.4), encoded by ERR2230143.contigs.RAST.CDS.602 or (ERR2230143.contigs.RAST.CDS.1264 and ERR2230143.contigs.RAST.CDS.4025) or (unknown gene and ERR2230143.contigs.RAST.CDS.4025 and unknown gene). MetaNetX MNXR2572.
- Acetyl-CoA + Glycine ⇌ L-2-amino-3-oxobutanoic acid + CoA in the cytosol. glycine C-acetyltransferase (EC 2.3.1.29), encoded by ERR2230143.contigs.RAST.CDS.684. MetaNetX MNXR69171.
- L-threonine ⇌ Acetaldehyde + Glycine in the cytosol. Threonine Aldolase (EC 4.1.2.5), encoded by ERR2230143.contigs.RAST.CDS.2103. MetaNetX MNXR5055.
- H2O + O-phosphonato-L-homoserine(2-) → phosphate + L-threonine in the cytosol. Threonine Synthase (EC 4.2.3.1), encoded by ERR2230143.contigs.RAST.CDS.1792. KEGG R01466; MetaNetX MNXR104846.
- NAD+ + L-threonine → L-2-amino-3-oxobutanoic acid + H+ + NADH in the cytosol. L-threonine dehydrogenase (EC 1.1.1.103), encoded by ERR2230143.contigs.RAST.CDS.686. MetaNetX MNXR69968.